A KEGG organism pathway
Organism: Staphylococcus condimenti (Prokaryotes > Bacteria > Bacilli > Staphylococcus)
Projected from a reference pathway through KEGG orthologs, so not all of it need apply to this organism.

## Reaction sequence 1
1. alpha-D-Glucose => alpha-D-Glucose 6-phosphate. ATP + alpha-D-Glucose <=> ADP + alpha-D-Glucose 6-phosphate (R01786, EC 2.7.1.2). Catalysed by glucokinase: A4G25_01620.
2. alpha-D-Glucose 6-phosphate <=> D-Fructose 6-phosphate (R13199, EC 5.3.1.9). Catalysed by glucose-6-phosphate isomerase: A4G25_05070.
3. D-Fructose 6-phosphate => D-Fructose 1,6-bisphosphate. ATP + D-Fructose 6-phosphate <=> ADP + D-Fructose 1,6-bisphosphate (R00756, EC 2.7.1.11). Catalysed by 6-phosphofructokinase 1: A4G25_00985.
4. D-Fructose 1,6-bisphosphate <=> Glycerone phosphate + D-Glyceraldehyde 3-phosphate (R01068, EC 4.1.2.13). Catalysed by fructose-bisphosphate aldolase, class I: A4G25_09485; fructose-bisphosphate aldolase, class II: A4G25_12025.
5. Glycerone phosphate <=> D-Glyceraldehyde 3-phosphate. D-Glyceraldehyde 3-phosphate <=> Glycerone phosphate (R01015, EC 5.3.1.1). Catalysed by triosephosphate isomerase (TIM): tpiA (A4G25_05535).
6. D-Glyceraldehyde 3-phosphate <=> 3-Phospho-D-glyceroyl phosphate. D-Glyceraldehyde 3-phosphate + Orthophosphate + NAD+ <=> 3-Phospho-D-glyceroyl phosphate + NADH + H+ (R01061, EC 1.2.1.12, 1.2.1.59). Catalysed by glyceraldehyde 3-phosphate dehydrogenase (phosphorylating): A4G25_05545; glyceraldehyde-3-phosphate dehydrogenase (NAD(P)+) (phosphorylating): A4G25_01035. Alternatively: D-Glyceraldehyde 3-phosphate + Orthophosphate + NADP+ <=> 3-Phospho-D-glyceroyl phosphate + NADPH + H+ (R01063, EC 1.2.1.59). Catalysed by glyceraldehyde-3-phosphate dehydrogenase (NAD(P)+) (phosphorylating): A4G25_01035.
7. 3-Phospho-D-glyceroyl phosphate <=> 3-Phospho-D-glycerate. ATP + 3-Phospho-D-glycerate <=> ADP + 3-Phospho-D-glyceroyl phosphate (R01512, EC 2.7.2.3). Catalysed by phosphoglycerate kinase: A4G25_05540.
8. 3-Phospho-D-glycerate <=> 2-Phospho-D-glycerate. 2-Phospho-D-glycerate <=> 3-Phospho-D-glycerate (R01518, EC 5.4.2.11, 5.4.2.12). Catalysed by 2,3-bisphosphoglycerate-dependent phosphoglycerate mutase: A4G25_11635, A4G25_07615, gpmA (A4G25_10585); 2,3-bisphosphoglycerate-independent phosphoglycerate mutase: A4G25_05530.
9. 2-Phospho-D-glycerate <=> Phosphoenolpyruvate. 2-Phospho-D-glycerate <=> Phosphoenolpyruvate + H2O (R00658, EC 4.2.1.11). Catalysed by enolase 1/2/3: eno (A4G25_05525).
10. Phosphoenolpyruvate => Pyruvate. ATP + Pyruvate <=> ADP + Phosphoenolpyruvate (R00200, EC 2.7.1.40). Catalysed by pyruvate kinase: A4G25_00990.

## Reaction sequence 2
1. Oxaloacetate => Phosphoenolpyruvate. ATP + Oxaloacetate <=> ADP + Phosphoenolpyruvate + CO2 (R00341, EC 4.1.1.49). Catalysed by phosphoenolpyruvate carboxykinase (ATP): A4G25_00580.
2. Phosphoenolpyruvate <=> 2-Phospho-D-glycerate. Reaction R00658 (eno), as in step 9 of reaction sequence 1.
3. 2-Phospho-D-glycerate <=> 3-Phospho-D-glycerate. Reaction R01518 (A4G25_11635, A4G25_07615, gpmA, A4G25_05530), as in step 8 of reaction sequence 1.
4. 3-Phospho-D-glycerate <=> 3-Phospho-D-glyceroyl phosphate. Reaction R01512 (A4G25_05540), as in step 7 of reaction sequence 1.
5. 3-Phospho-D-glyceroyl phosphate <=> D-Glyceraldehyde 3-phosphate. Reaction R01061 (A4G25_05545, A4G25_01035), as in step 6 of reaction sequence 1. Alternatively: Reaction R01063 (A4G25_01035), as in step 6 of reaction sequence 1.
6. D-Glyceraldehyde 3-phosphate <=> Glycerone phosphate. Reaction R01015 (tpiA), as in step 5 of reaction sequence 1.
7. Glycerone phosphate + D-Glyceraldehyde 3-phosphate <=> D-Fructose 1,6-bisphosphate. Reaction R01068 (A4G25_09485, A4G25_12025), as in step 4 of reaction sequence 1.
8. D-Fructose 1,6-bisphosphate => D-Fructose 6-phosphate. D-Fructose 1,6-bisphosphate + H2O <=> D-Fructose 6-phosphate + Orthophosphate (R00762, EC 3.1.3.11). Catalysed by fructose-1,6-bisphosphatase III: A4G25_10325.

## Reaction sequence 3
1. Pyruvate + Thiamin diphosphate => 2-(alpha-Hydroxyethyl)thiamine diphosphate. Pyruvate + Thiamin diphosphate <=> 2-(alpha-Hydroxyethyl)thiamine diphosphate + CO2 (R00014, EC 1.2.4.1). Catalysed by pyruvate dehydrogenase E1 component subunit alpha: A4G25_04120; pyruvate dehydrogenase E1 component subunit beta: A4G25_04115.
2. 2-(alpha-Hydroxyethyl)thiamine diphosphate + Enzyme N6-(lipoyl)lysine <=> [Dihydrolipoyllysine-residue acetyltransferase] S-acetyldihydrolipoyllysine + Thiamin diphosphate (R03270, EC 1.2.4.1). Catalysed by pyruvate dehydrogenase E1 component subunit alpha: A4G25_04120; pyruvate dehydrogenase E1 component subunit beta: A4G25_04115.
3. [Dihydrolipoyllysine-residue acetyltransferase] S-acetyldihydrolipoyllysine <=> Acetyl-CoA + Enzyme N6-(dihydrolipoyl)lysine. Acetyl-CoA + Enzyme N6-(dihydrolipoyl)lysine <=> CoA + [Dihydrolipoyllysine-residue acetyltransferase] S-acetyldihydrolipoyllysine (R02569, EC 2.3.1.12). Catalysed by pyruvate dehydrogenase E2 component (dihydrolipoyllysine-residue acetyltransferase): A4G25_04110.
* Alternative to steps 1-3: Pyruvate => Acetyl-CoA. Pyruvate + CoA + NAD+ <=> Acetyl-CoA + CO2 + NADH + H+ (R00209, EC 1.2.1.104). Catalysed by pyruvate dehydrogenase E1 component subunit alpha: A4G25_04120; pyruvate dehydrogenase E1 component subunit beta: A4G25_04115; dihydrolipoyl dehydrogenase: A4G25_04105, A4G25_01770; pyruvate dehydrogenase E2 component (dihydrolipoyllysine-residue acetyltransferase): A4G25_04110. Alternatively: 2 Reduced ferredoxin + Acetyl-CoA + CO2 + 2 H+ <=> 2 Oxidized ferredoxin + Pyruvate + CoA (R01196, EC 1.2.7.11). Catalysed by 2-oxoglutarate/2-oxoacid ferredoxin oxidoreductase subunit alpha: A4G25_02780; 2-oxoglutarate/2-oxoacid ferredoxin oxidoreductase subunit beta: A4G25_02775.
4. Enzyme N6-(dihydrolipoyl)lysine <=> Enzyme N6-(lipoyl)lysine. Enzyme N6-(dihydrolipoyl)lysine + NAD+ <=> Enzyme N6-(lipoyl)lysine + NADH + H+ (R07618, EC 1.8.1.4). Catalysed by dihydrolipoyl dehydrogenase: A4G25_04105, A4G25_01770.

## Further reactions
* alpha-D-Glucose <=> beta-D-Glucose (R01602, EC 5.1.3.3). Catalysed by aldose 1-epimerase: A4G25_10960.
* beta-D-Glucose => beta-D-Glucose 6-phosphate. ATP + beta-D-Glucose <=> ADP + beta-D-Glucose 6-phosphate (R01600, EC 2.7.1.2). Catalysed by glucokinase: A4G25_01620.
* alpha-D-Glucose 6-phosphate <=> beta-D-Glucose 6-phosphate (R02739, EC 5.3.1.9). Catalysed by glucose-6-phosphate isomerase: A4G25_05070.
* alpha-D-Glucose 6-phosphate <=> beta-D-Fructose 6-phosphate (R02740, EC 5.3.1.9). Catalysed by glucose-6-phosphate isomerase: A4G25_05070.
* Pyruvate <=> Phosphoenolpyruvate. ATP + Pyruvate + Orthophosphate <=> AMP + Phosphoenolpyruvate + Diphosphate (R00206, EC 2.7.9.1). Catalysed by pyruvate, orthophosphate dikinase: A4G25_11655.
* Acetate => Acetyl-CoA. ATP + Acetate + CoA <=> AMP + Diphosphate + Acetyl-CoA (R00235, EC 6.2.1.1). Catalysed by acetyl-CoA synthetase: A4G25_00825, A4G25_08865.
* Acetaldehyde <=> Acetate. Acetaldehyde + NAD+ + H2O <=> Acetate + NADH + H+ (R00710, EC 1.2.1.3). Catalysed by aldehyde dehydrogenase (NAD+): A4G25_12040, A4G25_09700, A4G25_09705.
* (S)-Lactate <=> Pyruvate. (S)-Lactate + NAD+ <=> Pyruvate + NADH + H+ (R00703, EC 1.1.1.27). Catalysed by L-lactate dehydrogenase: A4G25_00685, A4G25_05965.
* Ethanol <=> Acetaldehyde. Ethanol + NAD+ <=> Acetaldehyde + NADH + H+ (R00754, EC 1.1.1.1). Catalysed by alcohol dehydrogenase, propanol-preferring: adhP (A4G25_08465).
* D-Glucose 1-phosphate <=> alpha-D-Glucose 6-phosphate (R00959, EC 5.4.2.2). Catalysed by phosphoglucomutase: A4G25_04615.
* D-Glucose => alpha-D-Glucose 6-phosphate. Protein N(pi)-phospho-L-histidine + D-Glucose <=> Protein histidine + alpha-D-Glucose 6-phosphate (R02738, EC 2.7.1.199). Catalysed by sugar PTS system EIIA component: A4G25_02145; glucose PTS system EIICBA or EIICB component: A4G25_02470, A4G25_02475.
* Salicin => Salicin 6-phosphate. Protein N(pi)-phospho-L-histidine + Salicin <=> Protein histidine + Salicin 6-phosphate (R04394, EC 2.7.1.-). Catalysed by sugar PTS system EIIA component: A4G25_02145.
* Arbutin => Arbutin 6-phosphate. Protein N(pi)-phospho-L-histidine + Arbutin <=> Protein histidine + Arbutin 6-phosphate (R05132, EC 2.7.1.-). Catalysed by sugar PTS system EIIA component: A4G25_02145.

This pathway is Glycolysis / Gluconeogenesis - Staphylococcus condimenti.
KEGG pathway scv00010
Class: Metabolism > Carbohydrate metabolism

Glycolysis is the process of converting glucose into pyruvate and generating small amounts of ATP (energy) and NADH (reducing power). It is a central pathway that produces important precursor metabolites: six-carbon compounds of glucose-6P and fructose-6P and three-carbon compounds of glycerone-P, glyceraldehyde-3P, glycerate-3P, phosphoenolpyruvate, and pyruvate. Acetyl-CoA, another important precursor metabolite, is produced by oxidative decarboxylation of pyruvate. When the enzyme genes of this pathway are examined in completely sequenced genomes, the reaction steps of three-carbon compounds from glycerone-P to pyruvate form a conserved core module, which is found in almost all organisms and which sometimes contains operon structures in bacterial genomes. Gluconeogenesis is a synthesis pathway of glucose from noncarbohydrate precursors. It is essentially a reversal of glycolysis with minor variations of alternative paths.

## Modules complete in this genome
* Glycolysis, core module involving three-carbon compounds (M00002)
* Gluconeogenesis, oxaloacetate => fructose-6P (M00003)
* Glycolysis (Embden-Meyerhof pathway), glucose => pyruvate (M00001)
* Pyruvate oxidation, pyruvate => acetyl-CoA (M00307)
